Protoheme biosynthesis in Vallicoccus soli

Class: Porphyrin-containing compound metabolism. Proteins placed by automatic annotation (unreviewed entries).

Member: coproporphyrinogen III oxidase (coproporphyrin-forming) (EC 1.3.3.15). Genes: hemG (D5H78_17520, A0A3A3YY69)
  coproporphyrinogen III + 3 O2 = coproporphyrin III + 3 H2O2 [RHEA:43436]
Member: coproporphyrin ferrochelatase (EC 4.99.1.9). Genes: cpfC (D5H78_08365, A0A3A3YX93)
  Fe-coproporphyrin III + 2 H(+) = coproporphyrin III + Fe(2+) [RHEA:49572]
